# Tachycardia, Atrioventricular Nodal Reentry

Organism: Mus musculus
Source: Rat Genome Database disease ontology annotations
Evidence codes: ISO sequence orthology

Abnormally rapid heartbeats caused by reentry of atrial impulse into the dual (fast and slow) pathways of ATRIOVENTRICULAR NODE. The common type involves a blocked atrial impulse in the slow pathway which reenters the fast pathway in a retrograde direction and simultaneously conducts to the atria and the ventricles leading to rapid HEART RATE of 150-250 beats per minute.

Genes annotated directly (1):
- Mmp9 (matrix metallopeptidase 9): treatment, ISO PMID:15175065

Identifier: DOID:9000787
Synonyms: Atrioventricular Nodal Reentrant Tachycardia; AV Nodal Reentrant Tachycardia
Parent terms: is a Reciprocating Tachycardia
